DTTP biosynthesis in Ptilorrhoa leucosticta

Class: Pyrimidine metabolism. Proteins placed by automatic annotation (unreviewed entries).

Member: thymidylate synthase (EC 2.1.1.45). Genes: Tyms (PTILEU_R03001, A0A7K8LPA7)
  dUMP + (6R)-5,10-methylene-5,6,7,8-tetrahydrofolate = 7,8-dihydrofolate + dTMP [RHEA:12104]
